MapMan bin: Cell division > DNA replication > organelle machinery > DNA primase and helicase (TWINKLE)
Species: Oryza sativa Japonica Group
Database: MapMan bin assignment (MapMan store resource 541)
Identifier: 13.1.6.2
Parent bin: Cell division > DNA replication > organelle machinery

Genes assigned to this bin (1):
- LOC4341808 (twinkle homolog protein, chloroplastic/mitochondrial)
